L-homocysteine biosynthesis in Klenkia taihuensis

Class: Amino-acid biosynthesis. Proteins placed by automatic annotation (unreviewed entries).

Sub-pathway: L-homocysteine from S-adenosyl-L-homocysteine
Step 1 of 1: adenosylhomocysteinase (EC 3.13.2.1). Genes: ahcY (SAMN05661030_1252, A0A1I1K270)
  S-adenosyl-L-homocysteine + H2O = L-homocysteine + adenosine [RHEA:21708]
